Glycogen biosynthesis in Mucilaginibacter arboris

Class: Glycan biosynthesis. Proteins placed by automatic annotation (unreviewed entries).

Member: starch synthase (EC 2.4.1.21). Genes: glgA (GO621_01165, A0A7K1SS63)
  [(1->4)-alpha-D-glucosyl](n) + ADP-alpha-D-glucose = [(1->4)-alpha-D-glucosyl](n+1) + ADP + H(+) [RHEA:18189]
Other members. Genes: glgB (GO621_03770, A0A7K1STM6)
